L-serine biosynthesis in Anopheles darlingi

Class: Amino-acid biosynthesis. Proteins placed by automatic annotation (unreviewed entries).

Sub-pathway: L-serine from 3-phospho-D-glycerate
Step 2 of 3: phosphoserine transaminase (EC 2.6.1.52). Genes: ADAC001881 (W5JTQ3)
  O-phospho-L-serine + 2-oxoglutarate = 3-phosphooxypyruvate + L-glutamate [RHEA:14329]
  4-(phosphooxy)-L-threonine + 2-oxoglutarate = (R)-3-hydroxy-2-oxo-4-phosphooxybutanoate + L-glutamate [RHEA:16573]

Not placed at a step:
Other members. Genes: ADAC010515 (W5J596)
